Organism: Selenomonas sputigena ATCC 35185. Proteins placed by automatic annotation (unreviewed entries).

Member: galactokinase (EC 2.7.1.6). Genes: galK (Selsp_1878, F4EW70)
  alpha-D-galactose + ATP = alpha-D-galactose 1-phosphate + ADP + H(+) [RHEA:13553]
Member: UDP-glucose--hexose-1-phosphate uridylyltransferase (EC 2.7.7.12). Genes: galT (Selsp_1876, F4EW68)
  alpha-D-galactose 1-phosphate + UDP-alpha-D-glucose = alpha-D-glucose 1-phosphate + UDP-alpha-D-galactose [RHEA:13989]
Member: UDP-glucose 4-epimerase (EC 5.1.3.2). Genes: Selsp_1877 (C9LRR9)
  UDP-alpha-D-glucose = UDP-alpha-D-galactose [RHEA:22168]

Pathway: galactose metabolism (carbohydrate metabolism) in Selenomonas sputigena ATCC 35185.
